MapMan bin: Coenzyme metabolism > phylloquinone biosynthesis > isochorismate synthase (ICS)
Species: Zostera marina
Database: MapMan bin assignment (PLAZA 5.0)
Identifier: 7.14.2
Parent bin: Coenzyme metabolism > phylloquinone biosynthesis

Genes assigned to this bin (1):
- Zosma05g05800
